# Zpz_sc02272.1.g00040.1.sm.mkhc targets (part 2 of 2)

Organism: Zoysia pacifica
Source: PlantRegMap

Genes with the motif in their promoter, continued:
Zpz_sc01066.1.g00130.1.am.mk, Zpz_sc01067.1.g00020.1.sm.mkhc, Zpz_sc01069.1.g00020.1.am.mk, Zpz_sc01069.1.g00030.1.am.mk, Zpz_sc01069.1.g00130.1.am.mk, Zpz_sc01072.1.g00160.1.am.mk, Zpz_sc01077.1.g00010.1.sm.mkhc, Zpz_sc01077.1.g00020.1.am.mkhc, Zpz_sc01084.1.g00020.1.am.mk, Zpz_sc01084.1.g00030.1.sm.mk, Zpz_sc01084.1.g00180.1.am.mk, Zpz_sc01085.1.g00050.1.sm.mkhc, Zpz_sc01090.1.g00100.1.am.mk, Zpz_sc01091.1.g00030.1.am.mk, Zpz_sc01094.1.g00110.1.sm.mk, Zpz_sc01104.1.g00020.1.am.mk, Zpz_sc01107.1.g00230.1.sm.mk, Zpz_sc01108.1.g00090.1.am.mk, Zpz_sc01112.1.g00190.1.sm.mkhc, Zpz_sc01115.1.g00040.1.sm.mk, Zpz_sc01115.1.g00260.1.sm.mk, Zpz_sc01116.1.g00050.1.am.mk, Zpz_sc01123.1.g00060.1.am.mk, Zpz_sc01124.1.g00010.1.sm.mk, Zpz_sc01133.1.g00060.1.am.mk,
Zpz_sc01133.1.g00100.1.am.mk, Zpz_sc01135.1.g00060.1.am.mk, Zpz_sc01135.1.g00070.1.sm.mk, Zpz_sc01136.1.g00060.1.am.mk, Zpz_sc01138.1.g00090.1.am.mk, Zpz_sc01144.1.g00110.1.sm.mk, Zpz_sc01146.1.g00250.1.sm.mkhc, Zpz_sc01155.1.g00010.1.am.mk, Zpz_sc01156.1.g00130.1.am.mk, Zpz_sc01160.1.g00050.1.am.mkhc, Zpz_sc01166.1.g00120.1.am.mk, Zpz_sc01168.1.g00030.1.am.mk, Zpz_sc01168.1.g00040.1.am.mk, Zpz_sc01170.1.g00010.1.am.mk, Zpz_sc01171.1.g00040.1.sm.mk, Zpz_sc01178.1.g00020.1.sm.mkhc, Zpz_sc01178.1.g00140.1.am.mk, Zpz_sc01183.1.g00010.1.am.mk, Zpz_sc01185.1.g00250.1.sm.mk, Zpz_sc01187.1.g00020.1.sm.mk, Zpz_sc01187.1.g00050.1.am.mk, Zpz_sc01188.1.g00150.1.am.mk, Zpz_sc01190.1.g00020.1.sm.mkhc, Zpz_sc01194.1.g00120.1.sm.mk, Zpz_sc01194.1.g00190.1.am.mk,
Zpz_sc01198.1.g00010.1.am.mk, Zpz_sc01198.1.g00200.1.am.mk, Zpz_sc01203.1.g00010.1.am.mk, Zpz_sc01203.1.g00040.1.am.mk, Zpz_sc01211.1.g00010.1.am.mk, Zpz_sc01212.1.g00040.1.sm.mkhc, Zpz_sc01216.1.g00090.1.sm.mkhc, Zpz_sc01216.1.g00180.1.sm.mkhc, Zpz_sc01220.1.g00080.1.am.mk, Zpz_sc01220.1.g00120.1.am.mk, Zpz_sc01222.1.g00060.1.sm.mkhc, Zpz_sc01223.1.g00050.1.am.mk, Zpz_sc01224.1.g00120.1.sm.mk, Zpz_sc01226.1.g00150.1.am.mk, Zpz_sc01236.1.g00060.1.am.mk, Zpz_sc01241.1.g00230.1.am.mk, Zpz_sc01243.1.g00040.1.am.mk, Zpz_sc01243.1.g00150.1.am.mk, Zpz_sc01253.1.g00200.1.sm.mk, Zpz_sc01254.1.g00180.1.sm.mkhc, Zpz_sc01257.1.g00040.1.sm.mk, Zpz_sc01263.1.g00150.1.am.mk, Zpz_sc01264.1.g00110.1.am.mk, Zpz_sc01268.1.g00020.1.am.mk, Zpz_sc01268.1.g00030.1.am.mk,
Zpz_sc01270.1.g00050.1.sm.mk, Zpz_sc01272.1.g00230.1.am.mk, Zpz_sc01273.1.g00100.1.am.mk, Zpz_sc01278.1.g00140.1.sm.mk, Zpz_sc01280.1.g00070.1.am.mk, Zpz_sc01280.1.g00100.1.sm.mkhc, Zpz_sc01285.1.g00070.1.sm.mk, Zpz_sc01289.1.g00180.1.sm.mk, Zpz_sc01293.1.g00080.1.sm.mkhc, Zpz_sc01296.1.g00040.1.sm.mkhc, Zpz_sc01296.1.g00180.1.sm.mkhc, Zpz_sc01301.1.g00100.1.am.mk, Zpz_sc01305.1.g00190.1.sm.mk, Zpz_sc01306.1.g00020.1.am.mk, Zpz_sc01309.1.g00030.1.sm.mk, Zpz_sc01310.1.g00070.1.am.mk, Zpz_sc01311.1.g00060.1.am.mk, Zpz_sc01313.1.g00090.1.am.mk, Zpz_sc01322.1.g00070.1.am.mk, Zpz_sc01324.1.g00090.1.am.mk, Zpz_sc01324.1.g00100.1.am.mk, Zpz_sc01325.1.g00070.1.am.mkhc, Zpz_sc01330.1.g00040.1.am.mk, Zpz_sc01330.1.g00130.1.sm.mk, Zpz_sc01330.1.g00190.1.am.mk,
Zpz_sc01331.1.g00050.1.sm.mkhc, Zpz_sc01331.1.g00070.1.am.mk, Zpz_sc01339.1.g00130.1.am.mk, Zpz_sc01344.1.g00030.1.am.mkhc, Zpz_sc01344.1.g00040.1.am.mk, Zpz_sc01346.1.g00030.1.sm.mkhc, Zpz_sc01346.1.g00120.1.am.mk, Zpz_sc01346.1.g00160.1.am.mk, Zpz_sc01349.1.g00090.1.am.mk, Zpz_sc01350.1.g00010.1.am.mk, Zpz_sc01350.1.g00020.1.am.mk, Zpz_sc01350.1.g00210.1.sm.mkhc, Zpz_sc01358.1.g00070.1.am.mk, Zpz_sc01365.1.g00110.1.am.mk, Zpz_sc01374.1.g00020.1.am.mk, Zpz_sc01377.1.g00100.1.sm.mk, Zpz_sc01377.1.g00110.1.am.mk, Zpz_sc01378.1.g00070.1.sm.mk, Zpz_sc01382.1.g00040.1.am.mk, Zpz_sc01387.1.g00200.1.sm.mkhc, Zpz_sc01391.1.g00080.1.am.mk, Zpz_sc01392.1.g00030.1.sm.mkhc, Zpz_sc01394.1.g00190.1.am.mk, Zpz_sc01396.1.g00030.1.sm.mk, Zpz_sc01396.1.g00050.1.am.mk,
Zpz_sc01403.1.g00100.1.am.mk, Zpz_sc01405.1.g00110.1.am.mk, Zpz_sc01405.1.g00160.1.sm.mk, Zpz_sc01409.1.g00070.1.am.mk, Zpz_sc01414.1.g00020.1.am.mk, Zpz_sc01420.1.g00020.1.am.mk, Zpz_sc01421.1.g00170.1.am.mk, Zpz_sc01422.1.g00150.1.am.mk, Zpz_sc01429.1.g00180.1.am.mkhc, Zpz_sc01447.1.g00060.1.am.mk, Zpz_sc01451.1.g00050.1.am.mkhc, Zpz_sc01451.1.g00140.1.am.mk, Zpz_sc01453.1.g00060.1.sm.mkhc, Zpz_sc01454.1.g00210.1.am.mk, Zpz_sc01454.1.g00240.1.sm.mkhc, Zpz_sc01458.1.g00180.1.am.mk, Zpz_sc01465.1.g00020.1.am.mk, Zpz_sc01471.1.g00030.1.sm.mkhc, Zpz_sc01483.1.g00090.1.am.mk, Zpz_sc01483.1.g00100.1.sm.mk, Zpz_sc01486.1.g00080.1.am.mk, Zpz_sc01489.1.g00130.1.sm.mk, Zpz_sc01495.1.g00020.1.am.mk, Zpz_sc01499.1.g00020.1.am.mkhc, Zpz_sc01499.1.g00030.1.am.mk,
Zpz_sc01499.1.g00110.1.am.mk, Zpz_sc01505.1.g00060.1.sm.mkhc, Zpz_sc01507.1.g00120.1.sm.mkhc, Zpz_sc01509.1.g00020.1.es.mkhc, Zpz_sc01515.1.g00080.1.am.mk, Zpz_sc01521.1.g00070.1.sm.mkhc, Zpz_sc01523.1.g00010.1.am.mk, Zpz_sc01524.1.g00120.1.am.mk, Zpz_sc01524.1.g00150.1.am.mk, Zpz_sc01532.1.g00040.1.sm.mk, Zpz_sc01548.1.g00030.1.am.mk, Zpz_sc01550.1.g00070.1.sm.mkhc, Zpz_sc01553.1.g00050.1.sm.mkhc, Zpz_sc01553.1.g00060.1.sm.mk, Zpz_sc01569.1.g00040.1.am.mk, Zpz_sc01571.1.g00020.1.sm.mkhc, Zpz_sc01578.1.g00080.1.am.mk, Zpz_sc01578.1.g00090.1.sm.mk, Zpz_sc01581.1.g00090.1.sm.mk, Zpz_sc01589.1.g00070.1.am.mk, Zpz_sc01595.1.g00080.1.am.mk, Zpz_sc01599.1.g00020.1.sm.mk, Zpz_sc01606.1.g00160.1.am.mk, Zpz_sc01615.1.g00070.1.am.mk, Zpz_sc01617.1.g00060.1.am.mk,
Zpz_sc01619.1.g00100.1.am.mk, Zpz_sc01619.1.g00110.1.sm.mkhc, Zpz_sc01621.1.g00070.1.am.mk, Zpz_sc01621.1.g00140.1.am.mk, Zpz_sc01622.1.g00010.1.am.mk, Zpz_sc01630.1.g00010.1.am.mk, Zpz_sc01630.1.g00020.1.am.mk, Zpz_sc01631.1.g00010.1.am.mk, Zpz_sc01631.1.g00040.1.am.mk, Zpz_sc01634.1.g00040.1.sm.mkhc, Zpz_sc01642.1.g00140.1.sm.mk, Zpz_sc01644.1.g00030.1.sm.mkhc, Zpz_sc01644.1.g00090.1.sm.mkhc, Zpz_sc01648.1.g00010.1.am.mk, Zpz_sc01653.1.g00160.1.am.mk, Zpz_sc01655.1.g00050.1.am.mk, Zpz_sc01659.1.g00060.1.am.mk, Zpz_sc01663.1.g00160.1.sm.mk, Zpz_sc01667.1.g00100.1.am.mk, Zpz_sc01673.1.g00070.1.am.mk, Zpz_sc01680.1.g00120.1.am.mk, Zpz_sc01680.1.g00130.1.am.mk, Zpz_sc01681.1.g00120.1.sm.mkhc, Zpz_sc01693.1.g00080.1.am.mk, Zpz_sc01695.1.g00040.1.am.mk,
Zpz_sc01697.1.g00110.1.am.mk, Zpz_sc01701.1.g00100.1.sm.mkhc, Zpz_sc01705.1.g00030.1.sm.mk, Zpz_sc01712.1.g00090.1.am.mkhc, Zpz_sc01717.1.g00150.1.sm.mkhc, Zpz_sc01728.1.g00090.1.am.mk, Zpz_sc01730.1.g00100.1.sm.mk, Zpz_sc01736.1.g00140.1.am.mk, Zpz_sc01738.1.g00040.1.sm.mkhc, Zpz_sc01739.1.g00020.1.sm.mkhc, Zpz_sc01740.1.g00040.1.sm.mk, Zpz_sc01743.1.g00060.1.am.mkhc, Zpz_sc01749.1.g00010.1.am.mk, Zpz_sc01753.1.g00050.1.sm.mkhc, Zpz_sc01759.1.g00060.1.am.mkhc, Zpz_sc01761.1.g00130.1.sm.mkhc, Zpz_sc01763.1.g00090.1.am.mk, Zpz_sc01763.1.g00100.1.am.mk, Zpz_sc01772.1.g00070.1.am.mk, Zpz_sc01774.1.g00060.1.sm.mkhc, Zpz_sc01779.1.g00040.1.sm.mkhc, Zpz_sc01782.1.g00080.1.sm.mk, Zpz_sc01793.1.g00080.1.am.mk, Zpz_sc01793.1.g00160.1.sm.mk, Zpz_sc01794.1.g00020.1.am.mk,
Zpz_sc01799.1.g00090.1.am.mk, Zpz_sc01801.1.g00060.1.am.mk, Zpz_sc01804.1.g00060.1.sm.mk, Zpz_sc01811.1.g00140.1.am.mk, Zpz_sc01811.1.g00150.1.am.mk, Zpz_sc01819.1.g00080.1.sm.mk, Zpz_sc01823.1.g00040.1.sm.mkhc, Zpz_sc01823.1.g00050.1.am.mk, Zpz_sc01826.1.g00130.1.am.mk, Zpz_sc01827.1.g00160.1.am.mk, Zpz_sc01829.1.g00150.1.am.mk, Zpz_sc01837.1.g00010.1.am.mk, Zpz_sc01857.1.g00140.1.am.mk, Zpz_sc01868.1.g00090.1.sm.mk, Zpz_sc01876.1.g00050.1.am.mkhc, Zpz_sc01877.1.g00080.1.am.mk, Zpz_sc01879.1.g00060.1.am.mk, Zpz_sc01879.1.g00110.1.am.mk, Zpz_sc01884.1.g00120.1.am.mk, Zpz_sc01884.1.g00130.1.sm.mk, Zpz_sc01890.1.g00070.1.am.mk, Zpz_sc01893.1.g00070.1.am.mk, Zpz_sc01893.1.g00080.1.am.mk, Zpz_sc01912.1.g00050.1.sm.mkhc, Zpz_sc01913.1.g00050.1.sm.mk,
Zpz_sc01914.1.g00030.1.sm.mkhc, Zpz_sc01920.1.g00010.1.am.mk, Zpz_sc01920.1.g00060.1.am.mk, Zpz_sc01930.1.g00200.1.am.mk, Zpz_sc01945.1.g00020.1.sm.mkhc, Zpz_sc01946.1.g00040.1.sm.mkhc, Zpz_sc01946.1.g00090.1.sm.mkhc, Zpz_sc01962.1.g00040.1.sm.mk, Zpz_sc01965.1.g00030.1.sm.mkhc, Zpz_sc01975.1.g00010.1.am.mk, Zpz_sc01978.1.g00010.1.am.mk, Zpz_sc01987.1.g00050.1.am.mk, Zpz_sc01989.1.g00070.1.am.mk, Zpz_sc01990.1.g00070.1.am.mkhc, Zpz_sc01993.1.g00040.1.sm.mk, Zpz_sc01995.1.g00050.1.am.mk, Zpz_sc02010.1.g00090.1.am.mk, Zpz_sc02021.1.g00010.1.am.mk, Zpz_sc02024.1.g00020.1.am.mk, Zpz_sc02028.1.g00080.1.am.mkhc, Zpz_sc02028.1.g00090.1.sm.mk, Zpz_sc02028.1.g00100.1.sm.mkhc, Zpz_sc02030.1.g00080.1.am.mk, Zpz_sc02033.1.g00050.1.sm.mk, Zpz_sc02036.1.g00010.1.am.mk,
Zpz_sc02039.1.g00030.1.am.mk, Zpz_sc02048.1.g00030.1.am.mk, Zpz_sc02052.1.g00100.1.am.mk, Zpz_sc02060.1.g00070.1.am.mk, Zpz_sc02060.1.g00080.1.sm.mk, Zpz_sc02063.1.g00050.1.am.mk, Zpz_sc02063.1.g00060.1.am.mk, Zpz_sc02066.1.g00030.1.am.mk, Zpz_sc02075.1.g00170.1.sm.mkhc, Zpz_sc02075.1.g00180.1.sm.mk, Zpz_sc02083.1.g00050.1.sm.mk, Zpz_sc02084.1.g00040.1.sm.mkhc, Zpz_sc02088.1.g00090.1.es.mkhc, Zpz_sc02089.1.g00040.1.am.mk, Zpz_sc02090.1.g00030.1.sm.mkhc, Zpz_sc02090.1.g00040.1.sm.mkhc, Zpz_sc02093.1.g00060.1.sm.mk, Zpz_sc02105.1.g00010.1.am.mk, Zpz_sc02106.1.g00050.1.am.mk, Zpz_sc02112.1.g00150.1.sm.mkhc, Zpz_sc02113.1.g00060.1.am.mk, Zpz_sc02114.1.g00040.1.am.mk, Zpz_sc02114.1.g00070.1.am.mk, Zpz_sc02117.1.g00020.1.sm.mkhc, Zpz_sc02117.1.g00040.1.am.mk,
Zpz_sc02117.1.g00180.1.am.mk, Zpz_sc02121.1.g00110.1.sm.mk, Zpz_sc02126.1.g00110.1.am.mk, Zpz_sc02131.1.g00040.1.am.mk, Zpz_sc02132.1.g00030.1.am.mk, Zpz_sc02137.1.g00080.1.sm.mkhc, Zpz_sc02144.1.g00050.1.am.mk, Zpz_sc02144.1.g00070.1.sm.mk, Zpz_sc02153.1.g00010.1.am.mk, Zpz_sc02157.1.g00050.1.am.mk, Zpz_sc02161.1.g00100.1.am.mk, Zpz_sc02173.1.g00010.1.am.mk, Zpz_sc02173.1.g00160.1.am.mk, Zpz_sc02181.1.g00080.1.am.mk, Zpz_sc02201.1.g00040.1.am.mk, Zpz_sc02202.1.g00080.1.am.mk, Zpz_sc02215.1.g00030.1.am.mk, Zpz_sc02222.1.g00060.1.sm.mkhc, Zpz_sc02229.1.g00070.1.sm.mk, Zpz_sc02232.1.g00050.1.am.mk, Zpz_sc02232.1.g00130.1.am.mk, Zpz_sc02234.1.g00040.1.am.mkhc, Zpz_sc02235.1.g00100.1.sm.mk, Zpz_sc02239.1.g00090.1.am.mk, Zpz_sc02243.1.g00040.1.am.mkhc,
Zpz_sc02245.1.g00100.1.sm.mkhc, Zpz_sc02264.1.g00040.1.sm.mkhc, Zpz_sc02282.1.g00030.1.sm.mk, Zpz_sc02285.1.g00090.1.am.mk, Zpz_sc02287.1.g00070.1.sm.mk, Zpz_sc02290.1.g00020.1.sm.mkhc, Zpz_sc02291.1.g00020.1.sm.mkhc, Zpz_sc02296.1.g00020.1.am.mk, Zpz_sc02296.1.g00030.1.am.mk, Zpz_sc02306.1.g00020.1.am.mk, Zpz_sc02306.1.g00090.1.sm.mk, Zpz_sc02309.1.g00050.1.sm.mkhc, Zpz_sc02309.1.g00080.1.sm.mkhc, Zpz_sc02312.1.g00120.1.am.mk, Zpz_sc02323.1.g00050.1.am.mk, Zpz_sc02333.1.g00070.1.sm.mk, Zpz_sc02333.1.g00110.1.am.mkhc, Zpz_sc02333.1.g00120.1.am.mk, Zpz_sc02337.1.g00060.1.am.mk, Zpz_sc02340.1.g00080.1.am.mkhc, Zpz_sc02346.1.g00060.1.am.mkhc, Zpz_sc02357.1.g00030.1.sm.mk, Zpz_sc02358.1.g00030.1.sm.mk, Zpz_sc02368.1.g00130.1.am.mk, Zpz_sc02370.1.g00030.1.am.mk,
Zpz_sc02374.1.g00040.1.am.mk, Zpz_sc02380.1.g00040.1.am.mk, Zpz_sc02384.1.g00030.1.am.mk, Zpz_sc02384.1.g00040.1.am.mk, Zpz_sc02391.1.g00090.1.am.mk, Zpz_sc02395.1.g00130.1.sm.mk, Zpz_sc02400.1.g00040.1.am.mk, Zpz_sc02411.1.g00010.1.am.mk, Zpz_sc02413.1.g00050.1.am.mk, Zpz_sc02413.1.g00090.1.sm.mk, Zpz_sc02421.1.g00010.1.am.mk, Zpz_sc02431.1.g00130.1.am.mk, Zpz_sc02442.1.g00130.1.am.mk, Zpz_sc02445.1.g00070.1.am.mk, Zpz_sc02446.1.g00140.1.am.mk, Zpz_sc02456.1.g00070.1.am.mk, Zpz_sc02475.1.g00010.1.am.mk, Zpz_sc02482.1.g00020.1.es.mkhc, Zpz_sc02501.1.g00040.1.am.mk, Zpz_sc02507.1.g00050.1.am.mk, Zpz_sc02512.1.g00020.1.sm.mk, Zpz_sc02513.1.g00050.1.sm.mk, Zpz_sc02520.1.g00040.1.am.mk, Zpz_sc02524.1.g00060.1.sm.mkhc, Zpz_sc02532.1.g00020.1.am.mk,
Zpz_sc02553.1.g00010.1.sm.mkhc, Zpz_sc02556.1.g00100.1.am.mk, Zpz_sc02565.1.g00020.1.sm.mk, Zpz_sc02572.1.g00030.1.am.mk, Zpz_sc02598.1.g00070.1.am.mk, Zpz_sc02619.1.g00080.1.am.mk, Zpz_sc02643.1.g00090.1.am.mk, Zpz_sc02644.1.g00060.1.am.mk, Zpz_sc02649.1.g00040.1.am.mk, Zpz_sc02650.1.g00030.1.sm.mkhc, Zpz_sc02671.1.g00050.1.am.mk, Zpz_sc02681.1.g00120.1.sm.mk, Zpz_sc02688.1.g00030.1.sm.mk, Zpz_sc02689.1.g00010.1.am.mk, Zpz_sc02701.1.g00010.1.am.mk, Zpz_sc02705.1.g00070.1.am.mk, Zpz_sc02719.1.g00050.1.am.mk, Zpz_sc02725.1.g00070.1.sm.mkhc, Zpz_sc02730.1.g00080.1.sm.mk, Zpz_sc02741.1.g00010.1.am.mk, Zpz_sc02758.1.g00010.1.am.mk, Zpz_sc02764.1.g00010.1.am.mk, Zpz_sc02764.1.g00020.1.am.mk, Zpz_sc02769.1.g00050.1.es.mkhc, Zpz_sc02778.1.g00080.1.sm.mk,
Zpz_sc02785.1.g00010.1.am.mk, Zpz_sc02786.1.g00040.1.sm.mk, Zpz_sc02792.1.g00010.1.sm.mk, Zpz_sc02799.1.g00050.1.sm.mk, Zpz_sc02822.1.g00030.1.sm.mk, Zpz_sc02824.1.g00050.1.am.mk, Zpz_sc02830.1.g00060.1.am.mk, Zpz_sc02833.1.g00040.1.am.mk, Zpz_sc02837.1.g00040.1.sm.mkhc, Zpz_sc02839.1.g00040.1.am.mk, Zpz_sc02843.1.g00060.1.am.mk, Zpz_sc02864.1.g00030.1.sm.mk, Zpz_sc02864.1.g00090.1.am.mk, Zpz_sc02914.1.g00050.1.am.mkhc, Zpz_sc02915.1.g00030.1.sm.mk, Zpz_sc02918.1.g00040.1.am.mk, Zpz_sc02921.1.g00020.1.am.mk, Zpz_sc02937.1.g00090.1.sm.mkhc, Zpz_sc02950.1.g00010.1.am.mk, Zpz_sc02957.1.g00010.1.am.mk, Zpz_sc02968.1.g00050.1.sm.mkhc, Zpz_sc02968.1.g00060.1.am.mk, Zpz_sc02970.1.g00010.1.am.mk, Zpz_sc02981.1.g00010.1.am.mk, Zpz_sc02982.1.g00040.1.am.mk,
Zpz_sc02988.1.g00030.1.am.mk, Zpz_sc02996.1.g00030.1.am.mk, Zpz_sc02998.1.g00010.1.sm.mk, Zpz_sc02999.1.g00030.1.am.mk, Zpz_sc03013.1.g00040.1.sm.mkhc, Zpz_sc03013.1.g00090.1.sm.mkhc, Zpz_sc03019.1.g00020.1.sm.mk, Zpz_sc03019.1.g00030.1.sm.mk, Zpz_sc03028.1.g00030.1.am.mk, Zpz_sc03028.1.g00060.1.am.mk, Zpz_sc03028.1.g00090.1.sm.mkhc, Zpz_sc03037.1.g00030.1.sm.mk, Zpz_sc03063.1.g00040.1.am.mk, Zpz_sc03066.1.g00040.1.sm.mkhc, Zpz_sc03073.1.g00030.1.am.mk, Zpz_sc03090.1.g00020.1.sm.mkhc, Zpz_sc03118.1.g00040.1.sm.mkhc, Zpz_sc03130.1.g00090.1.am.mk, Zpz_sc03136.1.g00130.1.am.mk, Zpz_sc03138.1.g00010.1.sm.mkhc, Zpz_sc03146.1.g00010.1.am.mk, Zpz_sc03152.1.g00080.1.sm.mk, Zpz_sc03178.1.g00020.1.am.mk, Zpz_sc03192.1.g00030.1.am.mk, Zpz_sc03203.1.g00020.1.am.mk,
Zpz_sc03206.1.g00010.1.am.mkhc, Zpz_sc03211.1.g00020.1.sm.mkhc, Zpz_sc03221.1.g00020.1.sm.mkhc, Zpz_sc03221.1.g00070.1.am.mk, Zpz_sc03222.1.g00050.1.sm.mkhc, Zpz_sc03223.1.g00030.1.am.mk, Zpz_sc03246.1.g00020.1.sm.mk, Zpz_sc03260.1.g00050.1.sm.mkhc, Zpz_sc03263.1.g00050.1.am.mk, Zpz_sc03271.1.g00040.1.am.mk, Zpz_sc03280.1.g00050.1.am.mk, Zpz_sc03320.1.g00040.1.am.mk, Zpz_sc03337.1.g00060.1.sm.mkhc, Zpz_sc03347.1.g00040.1.am.mk, Zpz_sc03358.1.g00030.1.am.mk, Zpz_sc03375.1.g00020.1.sm.mk, Zpz_sc03380.1.g00050.1.am.mk, Zpz_sc03381.1.g00020.1.sm.mk, Zpz_sc03383.1.g00100.1.am.mk, Zpz_sc03415.1.g00020.1.sm.mkhc, Zpz_sc03415.1.g00030.1.sm.mk, Zpz_sc03451.1.g00040.1.am.mk, Zpz_sc03461.1.g00020.1.am.mkhc, Zpz_sc03463.1.g00010.1.sm.mk, Zpz_sc03466.1.g00040.1.am.mk,
Zpz_sc03476.1.g00020.1.am.mk, Zpz_sc03481.1.g00040.1.sm.mk, Zpz_sc03503.1.g00040.1.am.mk, Zpz_sc03526.1.g00080.1.sm.mk, Zpz_sc03529.1.g00020.1.am.mk, Zpz_sc03533.1.g00050.1.sm.mkhc, Zpz_sc03534.1.g00040.1.sm.mk, Zpz_sc03536.1.g00040.1.sm.mk, Zpz_sc03543.1.g00030.1.am.mk, Zpz_sc03546.1.g00060.1.am.mk, Zpz_sc03580.1.g00030.1.sm.mkhc, Zpz_sc03582.1.g00050.1.am.mk, Zpz_sc03582.1.g00070.1.sm.mk, Zpz_sc03630.1.g00020.1.sm.mk, Zpz_sc03633.1.g00020.1.am.mk, Zpz_sc03633.1.g00030.1.sm.mkhc, Zpz_sc03635.1.g00020.1.am.mk, Zpz_sc03645.1.g00020.1.am.mk, Zpz_sc03667.1.g00010.1.am.mk, Zpz_sc03677.1.g00010.1.am.mk, Zpz_sc03711.1.g00040.1.am.mk, Zpz_sc03735.1.g00030.1.am.mk, Zpz_sc03737.1.g00010.1.am.mk, Zpz_sc03737.1.g00030.1.am.mk, Zpz_sc03741.1.g00060.1.am.mk,
Zpz_sc03743.1.g00010.1.am.mk, Zpz_sc03743.1.g00020.1.sm.mk, Zpz_sc03751.1.g00030.1.sm.mk, Zpz_sc03769.1.g00060.1.am.mkhc, Zpz_sc03794.1.g00030.1.am.mk, Zpz_sc03796.1.g00010.1.sm.mkhc, Zpz_sc03798.1.g00010.1.sm.mk, Zpz_sc03811.1.g00030.1.am.mk, Zpz_sc03813.1.g00030.1.am.mk, Zpz_sc03815.1.g00010.1.am.mk, Zpz_sc03818.1.g00030.1.sm.mk, Zpz_sc03823.1.g00030.1.am.mk, Zpz_sc03840.1.g00010.1.am.mk, Zpz_sc03841.1.g00020.1.am.mk, Zpz_sc03854.1.g00010.1.sm.mk, Zpz_sc03881.1.g00020.1.am.mkhc, Zpz_sc03890.1.g00020.1.am.mk, Zpz_sc03899.1.g00030.1.am.mk, Zpz_sc03908.1.g00010.1.sm.mkhc, Zpz_sc03909.1.g00020.1.am.mk, Zpz_sc03940.1.g00020.1.sm.mk, Zpz_sc03949.1.g00050.1.am.mk, Zpz_sc03988.1.g00060.1.am.mkhc, Zpz_sc04024.1.g00040.1.am.mk, Zpz_sc04026.1.g00060.1.am.mk,
Zpz_sc04050.1.g00070.1.am.mk, Zpz_sc04051.1.g00010.1.am.mkhc, Zpz_sc04051.1.g00050.1.am.mk, Zpz_sc04063.1.g00030.1.am.mk, Zpz_sc04065.1.g00020.1.sm.mkhc, Zpz_sc04091.1.g00020.1.sm.mk, Zpz_sc04092.1.g00010.1.am.mk, Zpz_sc04103.1.g00040.1.am.mk, Zpz_sc04109.1.g00020.1.am.mk, Zpz_sc04109.1.g00030.1.am.mk, Zpz_sc04125.1.g00020.1.am.mk, Zpz_sc04144.1.g00010.1.sm.mk, Zpz_sc04145.1.g00070.1.sm.mk, Zpz_sc04160.1.g00010.1.am.mk, Zpz_sc04172.1.g00010.1.sm.mk, Zpz_sc04196.1.g00010.1.am.mk, Zpz_sc04211.1.g00020.1.am.mk, Zpz_sc04215.1.g00010.1.am.mk, Zpz_sc04227.1.g00030.1.am.mk, Zpz_sc04234.1.g00020.1.am.mk, Zpz_sc04237.1.g00010.1.sm.mk, Zpz_sc04239.1.g00020.1.am.mk, Zpz_sc04269.1.g00010.1.am.mk, Zpz_sc04283.1.g00020.1.am.mk, Zpz_sc04302.1.g00040.1.am.mk,
Zpz_sc04320.1.g00020.1.sm.mk, Zpz_sc04328.1.g00010.1.am.mk, Zpz_sc04336.1.g00040.1.am.mk, Zpz_sc04358.1.g00010.1.am.mk, Zpz_sc04361.1.g00010.1.am.mk, Zpz_sc04365.1.g00010.1.sm.mk, Zpz_sc04374.1.g00030.1.am.mk, Zpz_sc04374.1.g00040.1.am.mk, Zpz_sc04375.1.g00020.1.sm.mk, Zpz_sc04403.1.g00040.1.am.mk, Zpz_sc04413.1.g00030.1.am.mk, Zpz_sc04418.1.g00020.1.sm.mkhc, Zpz_sc04428.1.g00010.1.sm.mk, Zpz_sc04450.1.g00040.1.am.mk, Zpz_sc04464.1.g00040.1.sm.mkhc, Zpz_sc04480.1.g00020.1.am.mk, Zpz_sc04492.1.g00020.1.am.mk, Zpz_sc04492.1.g00030.1.am.mk, Zpz_sc04509.1.g00030.1.am.mk, Zpz_sc04528.1.g00020.1.sm.mk, Zpz_sc04544.1.g00010.1.am.mk, Zpz_sc04544.1.g00020.1.am.mk, Zpz_sc04569.1.g00040.1.sm.mk, Zpz_sc04603.1.g00050.1.am.mk, Zpz_sc04612.1.g00010.1.am.mk,
Zpz_sc04624.1.g00020.1.am.mkhc, Zpz_sc04629.1.g00040.1.am.mk, Zpz_sc04630.1.g00020.1.am.mk, Zpz_sc04644.1.g00020.1.am.mk, Zpz_sc04696.1.g00020.1.sm.mk, Zpz_sc04733.1.g00010.1.am.mk, Zpz_sc04751.1.g00010.1.sm.mk, Zpz_sc04772.1.g00010.1.am.mk, Zpz_sc04836.1.g00010.1.am.mk, Zpz_sc04852.1.g00020.1.am.mkhc, Zpz_sc04882.1.g00010.1.am.mk, Zpz_sc04893.1.g00020.1.am.mk, Zpz_sc04900.1.g00030.1.am.mk, Zpz_sc04903.1.g00010.1.sm.mk, Zpz_sc04925.1.g00010.1.am.mk, Zpz_sc04958.1.g00020.1.am.mk, Zpz_sc04975.1.g00030.1.am.mk, Zpz_sc04979.1.g00040.1.sm.mk, Zpz_sc05010.1.g00010.1.sm.mkhc, Zpz_sc05026.1.g00020.1.sm.mkhc, Zpz_sc05026.1.g00040.1.am.mk, Zpz_sc05089.1.g00010.1.sm.mkhc, Zpz_sc05109.1.g00010.1.am.mk, Zpz_sc05111.1.g00010.1.am.mk, Zpz_sc05138.1.g00020.1.am.mk,
Zpz_sc05145.1.g00020.1.am.mk, Zpz_sc05198.1.g00020.1.am.mk, Zpz_sc05214.1.g00050.1.am.mk, Zpz_sc05237.1.g00010.1.sm.mkhc, Zpz_sc05251.1.g00010.1.am.mk, Zpz_sc05278.1.g00030.1.sm.mk, Zpz_sc05323.1.g00010.1.am.mk, Zpz_sc05328.1.g00030.1.sm.mk, Zpz_sc05361.1.g00010.1.am.mk, Zpz_sc05379.1.g00010.1.am.mk, Zpz_sc05447.1.g00010.1.am.mk, Zpz_sc05486.1.g00020.1.am.mk, Zpz_sc05490.1.g00010.1.am.mk, Zpz_sc05592.1.g00010.1.am.mk, Zpz_sc05615.1.g00010.1.am.mk, Zpz_sc05630.1.g00010.1.sm.mk, Zpz_sc05671.1.g00010.1.am.mkhc, Zpz_sc05793.1.g00010.1.am.mk, Zpz_sc05872.1.g00010.1.am.mk, Zpz_sc05873.1.g00020.1.sm.mk, Zpz_sc05903.1.g00010.1.sm.mk, Zpz_sc05917.1.g00010.1.am.mk, Zpz_sc05969.1.g00010.1.am.mk, Zpz_sc05969.1.g00020.1.sm.mk, Zpz_sc05987.1.g00010.1.am.mk,
Zpz_sc06106.1.g00030.1.am.mk, Zpz_sc06109.1.g00010.1.am.mk, Zpz_sc06159.1.g00010.1.sm.mkhc, Zpz_sc06164.1.g00010.1.sm.mk, Zpz_sc06186.1.g00010.1.am.mk, Zpz_sc06278.1.g00020.1.am.mk, Zpz_sc06328.1.g00010.1.am.mk, Zpz_sc06418.1.g00010.1.am.mk, Zpz_sc06750.1.g00010.1.sm.mk, Zpz_sc06750.1.g00020.1.sm.mkhc, Zpz_sc06915.1.g00010.1.am.mk, Zpz_sc07187.1.g00010.1.am.mk, Zpz_sc07825.1.g00010.1.sm.mk, Zpz_sc07859.1.g00010.1.am.mk, Zpz_sc07888.1.g00010.1.am.mk, Zpz_sc07957.1.g00010.1.am.mk, Zpz_sc08080.1.g00010.1.sm.mk, Zpz_sc08155.1.g00010.1.am.mk, Zpz_sc08846.1.g00010.1.am.mk, Zpz_sc08914.1.g00010.1.am.mk, Zpz_sc09045.1.g00010.1.am.mk, Zpz_sc09933.1.g00010.1.am.mk, Zpz_sc10090.1.g00010.1.am.mk, Zpz_sc11152.1.g00010.1.sm.mk
